Organism: Paenibacillus sabinae T27. Proteins placed by automatic annotation (unreviewed entries).

Sub-pathway: (S)-malate from fumarate
Step 1 of 1: fumarate hydratase (EC 4.2.1.2). Genes: fumC (PSAB_07630, X4ZW04)
  (S)-malate = fumarate + H2O [RHEA:12460]

Sub-pathway: oxaloacetate from (S)-malate (quinone route)
Step 1 of 1: malate dehydrogenase (quinone) (EC 1.1.5.4). Genes: mqo (PSAB_23805, X5A5V0)
  (S)-malate + a quinone = a quinol + oxaloacetate [RHEA:46012]

Sub-pathway: isocitrate from oxaloacetate
Step 1 of 2: citrate synthase (unknown stereospecificity) (EC 2.3.3.16); citrate (Si)-synthase (EC 2.3.3.1). Genes: PSAB_08610 (X4ZYA1)
  oxaloacetate + acetyl-CoA + H2O = citrate + CoA + H(+) [RHEA:16845]
Step 2 of 2: aconitate hydratase (EC 4.2.1.3). Genes: PSAB_02840 (X4ZUM2)
  citrate = D-threo-isocitrate [RHEA:10336]

Sub-pathway: succinate from succinyl-CoA (ligase route)
Step 1 of 1: succinate--CoA ligase (ADP-forming) (EC 6.2.1.5); succinate--CoA ligase (GDP-forming) (EC 6.2.1.4). Genes: sucD (PSAB_14860, X4ZEC9), sucC (PSAB_14865, X4ZKS6)
  succinate + ATP + CoA = succinyl-CoA + ADP + phosphate [RHEA:17661]
  GTP + succinate + CoA = succinyl-CoA + GDP + phosphate [RHEA:22120]

Pathway: tricarboxylic acid cycle (carbohydrate metabolism) in Paenibacillus sabinae T27.
